Lipoprotein biosynthesis (diacylglyceryl transfer) in Vespertiliibacter pulmonis

Class: Protein modification. Proteins placed by automatic annotation (unreviewed entries).

Member: phosphatidylglycerol--prolipoprotein diacylglyceryl transferase (EC 2.5.1.145). Genes: lgt (EDC46_1192, A0A3N4VU47)
  L-cysteinyl-[prolipoprotein] + a 1,2-diacyl-sn-glycero-3-phospho-(1'-sn-glycerol) = an S-1,2-diacyl-sn-glyceryl-L-cysteinyl-[prolipoprotein] + sn-glycerol 1-phosphate + H(+) [RHEA:56712]
